Serotonergic synapse - Lutra lutra (Eurasian river otter)
KEGG pathway llv04726
Organism: Lutra lutra (Eurasian river otter) (Eukaryotes > Animals > Mammals > Carnivora)
Derived from the reference map by orthology, which does not show that the pathway is active here.
Class: Organismal Systems > Nervous system

[Interactions and regulation (reference wiring, genes placed by orthology)]
  Calcium cation activates TRPC1.
  Serotonin activates HTR2C/HTR2B/HTR2A.
  HTR2C/HTR2B/HTR2A activates 125083151 [GNAQ].
  125083151 [GNAQ] activates PLCB2 group (PLCB2, PLCB1, PLCB4, PLCB3).
  PLCB2 group activates D-myo-Inositol 1,4,5-trisphosphate.
  D-myo-Inositol 1,4,5-trisphosphate activates ITPR1/ITPR2/ITPR3.
  Serotonin activates 125101118 [HTR3], HTR4/HTR6/HTR7, HTR1E and HTR5A/125095283 [HTR5].
  HTR2C/HTR2B/HTR2A activates CACNA1C group (CACNA1C, CACNA1D, CACNA1F, CACNA1S).
  125083151 [GNAQ] activates PLA2G4A group (PLA2G4A, PLA2G4D, PLA2G4E, PLA2G4F, 125104288 [PLA2G4]).
  HTR5A/125095283 [HTR5] activates GNAI2 group (GNAI2, GNAI1, GNAI3, GNB1, GNB2, GNB3, GNB4, GNB5, GNG2, GNG3, GNG4, GNG5, GNG7, GNG8, GNG10, GNG11, GNG14, GNG12, GNG13, GNGT1, GNGT2, 125089264 [GNAO], 125091792 [GNG5], 125102919 [GNG5], 125108892 [GNG5], 125100232 [GNG12], 125102718 [GNG12]).
  GNAI2 group activates PLCB2 group and KCNJ3 group (KCNJ3, KCNJ6, KCNJ9, KCNJ5).
  GNAI2 group inhibits CACNA1A/CACNA1B and ADCY5.
  HTR1E activates GNAI2 group.
  HTR4/HTR6/HTR7 activates 125108177 [GNAS]/125108178 [GNAS].
  125108177 [GNAS]/125108178 [GNAS] activates ADCY5.
  Diacylglycerol activates PRKCA/PRKCB/PRKCG.
  Calcium cation activates PRKCA/PRKCB/PRKCG.
  PTGS1/PTGS2 indirectly inhibits ADCY5.
  PRKCA/PRKCB/PRKCG inhibits CASP3.
  Calcium cation indirectly activates HRAS/KRAS/NRAS and DUSP1.
  DUSP1 inhibits MAPK1/MAPK3 by dephosphorylation.
  MAPK1/MAPK3 activates PRKCA/PRKCB/PRKCG.
  HRAS/KRAS/NRAS activates ARAF/BRAF/RAF1.
  ARAF/BRAF/RAF1 activates MAP2K1.
  MAP2K1 activates MAPK1/MAPK3 by phosphorylation.
  RAPGEF3 activates 3',5'-Cyclic AMP.
  3',5'-Cyclic AMP activates PRKACA/PRKACB.

[Genes]
  MAOA (125091588): uncharacterized protein LOC125091588 isoform X1 [K00274; EC 1.4.3.4]
  MAOB (125091589): LOW QUALITY PROTEIN: amine oxidase [flavin-containing] B-like [K00274; EC 1.4.3.4]
  125086719: LOW QUALITY PROTEIN: polyunsaturated fatty acid (12S)/(13S)-lipoxygenase, epidermal-type-like [K00458; EC 1.13.11.31]
  ALOX12 (125087074): polyunsaturated fatty acid lipoxygenase ALOX12 [K00458; EC 1.13.11.31]
  ALOX15 (125087857): polyunsaturated fatty acid lipoxygenase ALOX15 [K00460; EC 1.13.11.33]
  ALOX5 (125085017): polyunsaturated fatty acid 5-lipoxygenase [K00461; EC 1.13.11.34]
  TPH1 (125078834): tryptophan 5-hydroxylase 1 [K00502; EC 1.14.16.4]
  TPH2 (125106719): tryptophan 5-hydroxylase 2 [K00502; EC 1.14.16.4]
  PTGS1 (125083798): prostaglandin G/H synthase 1 isoform X1 [K00509; EC 1.14.99.1]
  DDC (125080999): aromatic-L-amino-acid decarboxylase isoform X1 [K01593; EC 4.1.1.28, 4.1.1.105]
  CASP3 (125091274): caspase-3 [K02187; EC 3.4.22.56]
  PRKCA (125087644): protein kinase C alpha type isoform X1 [K02677; EC 2.7.11.13]
  HRAS (125078621): GTPase HRas isoform X1 [K02833]
  HTR1E (125102498): 5-hydroxytryptamine receptor 1E [K04153]
  HTR2C (125092268): 5-hydroxytryptamine receptor 2C [K04157]
  HTR2B (125095188): 5-hydroxytryptamine receptor 2B isoform X1 [K04157]
  HTR2A (125096435): 5-hydroxytryptamine receptor 2A isoform X1 [K04157]
  HTR4 (125100907): 5-hydroxytryptamine receptor 4 [K04160]
  HTR5A (125081407): 5-hydroxytryptamine receptor 5 [K04161]
  125095283: 5-hydroxytryptamine receptor 5 [K04161]
  HTR6 (125097731): 5-hydroxytryptamine receptor 6 [K04162]
  HTR7 (125085177): 5-hydroxytryptamine receptor 7 [K04163]
  CACNA1A (125083811): voltage-dependent calcium channel P/Q type alpha-1A [K04344]
  PRKACA (125083608): cAMP-dependent protein kinase catalytic subunit alpha isoform X1 [K04345; EC 2.7.11.11]
  PRKACB (125097539): cAMP-dependent protein kinase catalytic subunit beta isoform X1 [K04345; EC 2.7.11.11]
  GNG14 (125084299): putative guanine nucleotide-binding protein G(I)/G(S)/G(O) subunit gamma-14 [K04347]
  GNG12 (125098222): guanine nucleotide-binding protein G(I)/G(S)/G(O) subunit gamma-12-like [K04347]
  125100232: guanine nucleotide-binding protein G(I)/G(S)/G(O) subunit gamma-12 [K04347]
  125102718: guanine nucleotide-binding protein G(I)/G(S)/G(O) subunit gamma-12-like [K04347]
  BRAF (125080584): serine/threonine-protein kinase B-raf isoform X1 [K04365; EC 2.7.11.1]
  RAF1 (125108469): RAF proto-oncogene serine/threonine-protein kinase isoform X1 [K04366; EC 2.7.11.1]
  MAP2K1 (125105594): dual specificity mitogen-activated protein kinase kinase 1 isoform X1 [K04368; EC 2.7.12.2]
  MAPK1 (125081690): mitogen-activated protein kinase 1 [K04371; EC 2.7.11.24]
  MAPK3 (125090203): mitogen-activated protein kinase 3 [K04371; EC 2.7.11.24]
  APP (125095266): LOW QUALITY PROTEIN: amyloid-beta precursor protein-like [K04520]
  125089264: guanine nucleotide-binding protein G(o) subunit alpha [K04534]
  GNB1 (125097029): guanine nucleotide-binding protein G(I)/G(S)/G(T) subunit beta-1 [K04536]
  GNB2 (125090700): guanine nucleotide-binding protein G(I)/G(S)/G(T) subunit beta-2 [K04537]
  GNB4 (125100670): guanine nucleotide-binding protein subunit beta-4 [K04538]
  GNB5 (125104139): guanine nucleotide-binding protein subunit beta-5 isoform X1 [K04539]
  GNG3 (125078812): guanine nucleotide-binding protein G(I)/G(S)/G(O) subunit gamma-3 [K04540]
  GNG4 (125084842): guanine nucleotide-binding protein G(I)/G(S)/G(O) subunit gamma-4 [K04541]
  125091792: guanine nucleotide-binding protein G(I)/G(S)/G(O) subunit gamma-5 [K04542]
  GNG5 (125096974): guanine nucleotide-binding protein G(I)/G(S)/G(O) subunit gamma-5 [K04542]
  125102919: guanine nucleotide-binding protein G(I)/G(S)/G(O) subunit gamma-5 [K04542]
  125108892: guanine nucleotide-binding protein G(I)/G(S)/G(O) subunit gamma-5 [K04542]
  GNG7 (125087151): guanine nucleotide-binding protein G(I)/G(S)/G(O) subunit gamma-7 [K04543]
  GNG8 (125090017): guanine nucleotide-binding protein G(I)/G(S)/G(O) subunit gamma-8 [K04544]
  GNG10 (125083123): guanine nucleotide-binding protein G(I)/G(S)/G(O) subunit gamma-10 [K04545]
  GNG11 (125081153): guanine nucleotide-binding protein G(I)/G(S)/G(O) subunit gamma-11 [K04546]
  GNG13 (125090746): guanine nucleotide-binding protein G(I)/G(S)/G(O) subunit gamma-13 [K04547]
  GNGT1 (125081152): guanine nucleotide-binding protein G(T) subunit gamma-T1 [K04548]
  GNGT2 (125086931): guanine nucleotide-binding protein G(I)/G(S)/G(O) subunit gamma-T2 [K04549]
  GNAI2 (125079775): guanine nucleotide-binding protein G(i) subunit alpha-2 [K04630]
  GNAI1 (125081463): guanine nucleotide-binding protein G(i) subunit alpha-1 [K04630]
  GNAI3 (125097631): guanine nucleotide-binding protein G(i) subunit alpha-3 [K04630]
  125108177: LOW QUALITY PROTEIN: guanine nucleotide-binding protein G(s) subunit alpha isoforms XLas-like [K04632]
  125108178: neuroendocrine secretory protein 55 [K04632]
  125083151: guanine nucleotide-binding protein G(q) subunit alpha [K04634]
  125101118: 5-hydroxytryptamine receptor 3E-like [K04819]
  CACNA1B (125083483): voltage-dependent calcium channel N type alpha-1B [K04849]
  CACNA1C (125107204): voltage-dependent calcium channel L type alpha-1C [K04850]
  CACNA1D (125078710): voltage-dependent calcium channel L type alpha-1D [K04851]
  CACNA1F (125091668): voltage-dependent calcium channel L type alpha-1F [K04853]
  CACNA1S (125086002): voltage-dependent calcium channel L type alpha-1S [K04857]
  KCND2 (125081291): potassium voltage-gated channel Shal-related subfamily D member 2 [K04892]
  KCNN2 (125100516): potassium intermediate/small conductance calcium-activated channel subfamily N member 2 [K04943]
  ITPR1 (125109360): inositol 1,4,5-trisphosphate receptor type 1 isoform X1 [K04958]
  ITPR2 (125107116): inositol 1,4,5-triphosphate receptor type 2 [K04959]
  ITPR3 (125103123): inositol 1,4,5-trisphosphate receptor type 3 isoform X1 [K04960]
  TRPC1 (125098251): transient receptor potential cation channel subfamily C member 1 [K04964]
  KCNJ3 (125095746): potassium inwardly-rectifying channel subfamily J member 3 [K04997]
  KCNJ5 (125079942): potassium inwardly-rectifying channel subfamily J member 5 [K04999]
  KCNJ6 (125094348): potassium inwardly-rectifying channel subfamily J member 6 [K05000]
  KCNJ9 (125085485): potassium inwardly-rectifying channel subfamily J member 9 [K05002]
  SLC6A4 (125087029): sodium-dependent serotonin transporter isoform X1 [K05037]
  GABRB3 (125105549): gamma-aminobutyric acid receptor subunit beta-3 [K05181]
  PLCB2 (125105190): 1-phosphatidylinositol 4,5-bisphosphate phosphodiesterase beta-2 isoform X1 [K05858; EC 3.1.4.11]
  PLCB1 (125108695): LOW QUALITY PROTEIN: 1-phosphatidylinositol 4,5-bisphosphate phosphodiesterase beta-1-like [K05858; EC 3.1.4.11]
  PLCB4 (125108926): 1-phosphatidylinositol 4,5-bisphosphate phosphodiesterase beta-4 isoform X1 [K05858; EC 3.1.4.11]
  PLCB3 (125110237): 1-phosphatidylinositol 4,5-bisphosphate phosphodiesterase beta-3 [K05858; EC 3.1.4.11]
  125085077: cytochrome P450 2C21 isoform X1 [K07413; EC 1.14.14.1]
  125085209: cytochrome P450 2C41-like isoform X1 [K07413; EC 1.14.14.1]
  125106071: cytochrome P450 2D15-like [K07414; EC 1.14.14.1]
  125097704: cytochrome P450 2J2-like [K07418; EC 1.14.14.1, 1.14.14.73, 1.14.14.74, 1.14.14.75]
  125098946: cytochrome P450 4X1-like [K07428; EC 1.14.14.1]
  GNB3 (125106051): guanine nucleotide-binding protein G(I)/G(S)/G(T) subunit beta-3 [K07825]
  GNG2 (125104715): guanine nucleotide-binding protein G(I)/G(S)/G(O) subunit gamma-2 isoform X1 [K07826]
  KRAS (125106241): GTPase KRas isoform X1 [K07827]
  NRAS (125098043): GTPase NRas [K07828]
  RAPGEF3 (125107069): Rap guanine nucleotide exchange factor 3 [K08014]
  ALOX12B (125087374): arachidonate 12-lipoxygenase (R-type) [K08021; EC 1.13.11.-]
  ALOX15B (125088107): polyunsaturated fatty acid lipoxygenase ALOX15B-like [K08022; EC 1.13.11.33, 1.13.11.-]
  ADCY5 (125103305): adenylate cyclase type 5 [K08045; EC 4.6.1.1]
  SLC18A2 (125084489): synaptic vesicular amine transporter [K08155]
  SLC18A1 (125093993): chromaffin granule amine transporter [K08155]
  ARAF (125091395): serine/threonine-protein kinase A-Raf [K08845; EC 2.7.11.1]
  PTGS2 (125086360): prostaglandin G/H synthase 2 [K11987; EC 1.14.99.1]
  PLA2G4A (125086218): cytosolic phospholipase A2 isoform X1 [K16342; EC 3.1.1.4]
  125104288: cytosolic phospholipase A2 beta isoform X1 [K16342; EC 3.1.1.4]
  PLA2G4D (125104913): cytosolic phospholipase A2 delta-like isoform X1 [K16342; EC 3.1.1.4]
  PLA2G4E (125104914): cytosolic phospholipase A2 epsilon isoform X1 [K16342; EC 3.1.1.4]
  PLA2G4F (125105491): cytosolic phospholipase A2 zeta-like [K16342; EC 3.1.1.4]
  PRKCB (125090366): protein kinase C beta type [K19662; EC 2.7.11.13]
  PRKCG (125089171): protein kinase C gamma type [K19663; EC 2.7.11.13]
  DUSP1 (125100671): dual specificity protein phosphatase 1 [K21278; EC 3.1.3.16, 3.1.3.48]
